L-histidine biosynthesis in Syntrophomonas wolfei subsp. wolfei str. Goettingen G311

Class: Amino-acid biosynthesis. Proteins placed by automatic annotation (unreviewed entries).

Sub-pathway: L-histidine from 5-phospho-alpha-D-ribose 1-diphosphate
Step 3 of 9: phosphoribosyl-AMP cyclohydrolase (EC 3.5.4.19); phosphoribosyl-ATP diphosphatase (EC 3.6.1.31). Genes: hisI (Swol_1764, Q0AW42)
  1-(5-phospho-beta-D-ribosyl)-5'-AMP + H2O = 1-(5-phospho-beta-D-ribosyl)-5-[(5-phospho-beta-D-ribosylamino)methylideneamino]imidazole-4-carboxamide [RHEA:20049]
  1-(5-phospho-beta-D-ribosyl)-ATP + H2O = 1-(5-phospho-beta-D-ribosyl)-5'-AMP + diphosphate + H(+) [RHEA:22828]
Step 7 of 9: histidinol-phosphate transaminase (EC 2.6.1.9). Genes: hisC (Swol_1811, Q0AVZ5), hisC (Swol_1198, Q0AXP7)
  L-histidinol phosphate + 2-oxoglutarate = 3-(imidazol-4-yl)-2-oxopropyl phosphate + L-glutamate [RHEA:23744]
Step 8 of 9: histidinol-phosphatase (EC 3.1.3.15). Genes: Swol_0653 (Q0AZ74)
  L-histidinol phosphate + H2O = L-histidinol + phosphate [RHEA:14465]
Step 9 of 9: histidinol dehydrogenase (EC 1.1.1.23). Genes: hisD (Swol_1768, Q0AW38)
  L-histidinol + 2 NAD(+) + H2O = L-histidine + 2 NADH + 3 H(+) [RHEA:20641]

Not placed at a step:
Other members. Genes: hisZ (Swol_1770, Q0AW36)
